Lipopolysaccharide Biosynthesis / Recycling in Vibrio toranzoniae CECT 7225
Subsystem of EMBL GEMs Vibrio toranzoniae CECT 7225, a genome-scale metabolic model of Vibrio toranzoniae CECT 7225. It holds 54 reactions and 35 genes.
The model file names no subsystems; reactions are grouped by the subsystem or pathway that their identifiers have in BiGG, VMH, KEGG or MetaCyc, so a group may be only a fragment of its pathway.

1. Enterobacterial common antigen transferase (flippase, cytoplasm to periplasm)
   Undecaprenyl-diphospho N-acetylglucosamine-N-acetylmannosaminuronate-N-acetamido-4,6-dideoxy-D-galactose [cytosol] -> Undecaprenyl-diphospho N-acetylglucosamine-N-acetylmannosaminuronate-N-acetamido-4,6-dideoxy-D-galactose [periplasm]

2. Enterobacterial common antigen polymerase (periplasm)
   2 Undecaprenyl-diphospho N-acetylglucosamine-N-acetylmannosaminuronate-N-acetamido-4,6-dideoxy-D-galactose -> (enterobacterial common antigen)x2 undecaprenyl-diphosphate + H+ + Undecaprenyl diphosphate  (periplasm)

3. Enterobacterial common antigen polymerase (periplasm)
   (enterobacterial common antigen)x2 undecaprenyl-diphosphate + Undecaprenyl-diphospho N-acetylglucosamine-N-acetylmannosaminuronate-N-acetamido-4,6-dideoxy-D-galactose -> (enterobacterial common antigen)x3 undecaprenyl-diphosphate + H+ + Undecaprenyl diphosphate  (periplasm)

4. Enterobacterial common antigen polymerase (periplasm)
   (enterobacterial common antigen)x3 undecaprenyl-diphosphate + Undecaprenyl-diphospho N-acetylglucosamine-N-acetylmannosaminuronate-N-acetamido-4,6-dideoxy-D-galactose -> (enterobacterial common antigen)x4 undecaprenyl-diphosphate + H+ + Undecaprenyl diphosphate  (periplasm)

5. Enterobacterial common antigen (x4) O-antigen ligase (periplasm)
   Core oligosaccharide lipid A + (enterobacterial common antigen)x4 undecaprenyl-diphosphate -> (enterobacterial common antigen)x4 core oligosaccharide lipid A + H+ + Undecaprenyl diphosphate  (periplasm)
   Genes: OCU50_RS00770 [WP_060466957_1]

6. Enterobacterial common antigen (x4) core oligosaccharide lipid A transport via ABC system (periplasm to extracellular)
   ATP [cytosol] + H2O [cytosol] + (enterobacterial common antigen)x4 core oligosaccharide lipid A [periplasm] -> ADP [cytosol] + H+ [cytosol] + Phosphate [cytosol] + (enterobacterial common antigen)x4 core oligosaccharide lipid A [extracellular space]
   Genes: lptB [WP_004735304_1] and lptA [WP_017055326_1] and lptF [WP_046224430_1] and lptG [WP_060468663_1] and lptC [WP_060468677_1]

7. KDO(2)-lipid IV A transport via ABC system (periplasm to extracellular)
   ATP [cytosol] + H2O [cytosol] + KDO(2)-lipid IV(A) [periplasm] -> ADP [cytosol] + H+ [cytosol] + Phosphate [cytosol] + KDO(2)-lipid IV(A) [extracellular space]
   Genes: lptB [WP_004735304_1] and lptA [WP_017055326_1] and lptF [WP_046224430_1] and lptG [WP_060468663_1] and lptC [WP_060468677_1]

8. 3-deoxy -D-manno-octulosonic -acid 8-phosphate synthase, EC 2.5.1.55
   D-Arabinose 5-phosphate + H2O + Phosphoenolpyruvate -> 3-Deoxy-D-manno-octulosonate 8-phosphate + Phosphate  (cytosol)
   Genes: WP_017056807.1

9. 3-deoxy-manno-octulosonate-8-phosphatase, EC 3.1.3.45
   H2O + 3-Deoxy-D-manno-octulosonate 8-phosphate -> 3-Deoxy-D-manno-2-octulosonate + Phosphate  (cytosol)
   Genes: kdsC [WP_060468676_1]

10. 3-deoxy-manno-octulosonate cytidylyltransferase, EC 2.7.7.38
   CTP + 3-Deoxy-D-manno-2-octulosonate -> CMP-3-deoxy-D-manno-octulosonate + Diphosphate  (cytosol)
   Genes: kdsB [WP_060468051_1]

11. 3-deoxy-D-manno-octulosonic acid transferase, EC 2.4.99.12
   CMP-3-deoxy-D-manno-octulosonate + 2,3,2'3'-Tetrakis(beta-hydroxymyristoyl)-D-glucosaminyl-1,6-beta-D-glucosamine 1,4'-bisphosphate -> CMP + H+ + KDO-lipid IV(A)  (cytosol)
   Genes: waaA [WP_060466945_1]

12. 3-deoxy-D-manno-octulosonic acid transferase, EC 2.4.99.13
   CMP-3-deoxy-D-manno-octulosonate + KDO-lipid IV(A) -> CMP + H+ + KDO(2)-lipid IV(A)  (cytosol)
   Genes: waaA [WP_060466945_1]

13. Endotoxin Synthesis (lauroyl transferase), EC 2.3.1.241
   Dodecanoyl-ACP (n-C12:0ACP) + KDO(2)-lipid IV(A) -> Acyl carrier protein + KDO(2)-lipid IV(A) with laurate  (cytosol)
   Genes: lpxL [WP_060466936_1]

14. UDP-N-acetylglucosamine acyltransferase, EC 2.3.1.129
   (R)-3-Hydroxytetradecanoyl-[acyl-carrier protein] + UDP-N-acetyl-D-glucosamine <-> Acyl carrier protein + UDP-3-O-(3-hydroxytetradecanoyl)-N-acetylglucosamine  (cytosol)
   Genes: lpxA [WP_060468325_1] or (acpP [WP_004737381_1] and lpxA [WP_060468325_1])

15. UDP-3-O-acetylglucosamine deacetylase, EC 3.5.1.108
   H2O + UDP-3-O-(3-hydroxytetradecanoyl)-N-acetylglucosamine -> Acetate + UDP-3-O-(3-hydroxytetradecanoyl)-D-glucosamine  (cytosol)
   Genes: lpxC [WP_017056052_1]

16. UDP-3-O-(3-hydroxymyristoyl)glucosamine acyltransferase, EC 2.3.1.191
   (R)-3-Hydroxytetradecanoyl-[acyl-carrier protein] + UDP-3-O-(3-hydroxytetradecanoyl)-D-glucosamine -> Acyl carrier protein + H+ + UDP-2,3-bis(3-hydroxytetradecanoyl)glucosamine  (cytosol)
   Genes: lpxD [WP_060468326_1]

17. Lipid A disaccaride synthase, EC 2.4.1.182
   2,3-Bis(3-hydroxytetradecanoyl)-beta-D-glucosaminyl 1-phosphate + UDP-2,3-bis(3-hydroxytetradecanoyl)glucosamine -> H+ + Lipid A Disaccharide + UDP  (cytosol)
   Genes: lpxB [WP_060468324_1]

18. Tetraacyldisaccharide 4'kinase, EC 2.7.1.130
   ATP + Lipid A Disaccharide -> ADP + H+ + 2,3,2'3'-Tetrakis(beta-hydroxymyristoyl)-D-glucosaminyl-1,6-beta-D-glucosamine 1,4'-bisphosphate  (cytosol)
   Genes: lpxK [WP_060468052_1]

19. UDP-sugar hydrolase, EC 3.6.1.54
   H2O + UDP-2,3-bis(3-hydroxytetradecanoyl)glucosamine -> 2 H+ + 2,3-Bis(3-hydroxytetradecanoyl)-beta-D-glucosaminyl 1-phosphate + UMP  (cytosol)
   Genes: ushA [WP_060467246_1] or lpxH [WP_060468023_1]

20. Endotoxin Synthesis (myristoyl transferase), EC 2.3.1.243
   KDO(2)-lipid IV(A) with laurate + Myristoyl-ACP (n-C14:0ACP) -> Acyl carrier protein + KDO(2)-lipid (A)  (cytosol)
   Genes: lpxM [WP_060466958_1]

21. Heptosyltransferase I (LPS core synthesis), EC 2.4
   ADP-L-glycero-D-manno-heptose + KDO(2)-lipid (A) -> ADP + H+ + Heptosyl-kdo2-lipidA  (cytosol)

22. Heptosyltransferase II (LPS core synthesis), EC 2
   ADP-L-glycero-D-manno-heptose + Heptosyl-kdo2-lipidA -> ADP + H+ + Heptosyl-heptosyl-kdo2-lipidA  (cytosol)

23. Glucosyltransferase (LPS core synthesis) (glucosyl-(1->4Hep1)-heptosyl-(1->3)-heptosyl-(1->5)-kdo2-lipidA)
   Heptosyl-heptosyl-kdo2-lipidA + UDPglucose -> H+ + UDP + Glucosyl-heptosyl-heptosyl-kdo2-lipidA  (cytosol)
   Genes: OCU50_RS00720 [WP_060466947_1]

24. Heptosyltransferase (LPS core synthesis) (heptosyl-(1->3Hep2)-glucosyl-(1->4Hep1)-heptosyl-(1->3)-heptosyl-(1->5)-kdo2-lipidA)
   ADP-L-glycero-D-manno-heptose + Glucosyl-heptosyl-heptosyl-kdo2-lipidA -> ADP + H+ + Heptosyl-glucosyl-heptosyl-heptosyl-kdo2-lipidA  (cytosol)

25. Geobacter metallireucens modelified lipid A transport via ABC system (periplasm)
   ATP [cytosol] + H2O [cytosol] + Heptosyl-glucosyl-heptosyl-heptosyl-kdo2-lipidA [cytosol] -> ADP [cytosol] + H+ [cytosol] + Phosphate [cytosol] + Heptosyl-glucosyl-heptosyl-heptosyl-kdo2-lipidA [periplasm]
   Genes: OCU50_RS07000 [WP_060467726_1]

26. 4-amino-4-deoxy-L-arabinotransferase (LPS lipid A modification, periplasmic face of membrane))
   Undecaprenyl phosphate-4-amino-4-deoxy-L-arabinose + Heptosyl-glucosyl-heptosyl-heptosyl-kdo2-lipidA -> Undecaprenyl phosphate + 4-Amino-4-deoxy-L-arabinose modified core oligosaccharide lipid A (G. metallireducens, variant 1)  (periplasm)
   Genes: OCU50_RS05175 [WP_060467438_1]

27. G. metallireducens core lipid A transport via ABC system (periplasm to extracellular)
   ATP [cytosol] + H2O [cytosol] + 4-Amino-4-deoxy-L-arabinose modified core oligosaccharide lipid A (G. metallireducens, variant 1) [periplasm] -> ADP [cytosol] + H+ [cytosol] + Phosphate [cytosol] + 4-Amino-4-deoxy-L-arabinose modified core oligosaccharide lipid A (G. metallireducens, variant 1) [extracellular space]

28. Undecaprenyl phosphate transport (cytoplasm to periplasm)
   Undecaprenyl phosphate [periplasm] -> Undecaprenyl phosphate [cytosol]

29. LPS heptose kinase I (LPS core synthesis)
   ATP + Heptosyl-heptosyl-kdo2-lipidA -> ADP + H+ + Phospho-heptosyl-heptosyl-kdo2-lipidA  (cytosol)

30. Heptosyltransferase III (LPS core synthesis)
   ADP-L-glycero-D-manno-heptose + Phospho-heptosyl-heptosyl-kdo2-lipidA -> ADP + H+ + Heptosyl-phospho-heptosyl-heptosyl-kdo2-lipidA  (cytosol)
   Genes: OCU50_RS00700 [WP_060466943_1]

31. LPS heptose kinase II (LPS core synthesis)
   ATP + Heptosyl-phospho-heptosyl-heptosyl-kdo2-lipidA -> ADP + H+ + Phospho-heptosyl-phospho-heptosyl-heptosyl-kdo2-lipidA  (cytosol)

32. 3-deoxy-D-manno-octulosonic acid transferase III (LPS core biosynthesis)
   CMP-3-deoxy-D-manno-octulosonate + Phospho-heptosyl-phospho-heptosyl-heptosyl-kdo2-lipidA -> CMP + H+ + Kdo-phospho-heptosyl-phospho-heptosyl-heptosyl-kdo2-lipidA  (cytosol)

33. Rhamnosyltransferase I (LPS core biosynthesis)
   DTDP-L-rhamnose + Kdo-phospho-heptosyl-phospho-heptosyl-heptosyl-kdo2-lipidA -> DTDP + H+ + Inner core oligosaccharide lipid A (E coli)  (cytosol)
   Genes: OCU50_RS00870 [WP_060466976_1]

34. Glucosyltransferase I (LPS core synthesis)
   Inner core oligosaccharide lipid A (E coli) + UDPglucose -> Glucosyl-inner core oligosaccharide lipid A + H+ + UDP  (cytosol)

35. Galactosyltransferase I (LPS core synthesis)
   Glucosyl-inner core oligosaccharide lipid A + UDPglucose -> Galactosyl-glucosyl-inner core oligosaccharide lipid A + H+ + UDP  (cytosol)

36. Glucosyltransferase II (LPS core synthesis)
   Galactosyl-glucosyl-inner core oligosaccharide lipid A + UDPglucose -> Glucosyl-galactosyl-glucosyl-inner core oligosaccharide lipid A + H+ + UDP  (cytosol)

37. Glucosyltransferase III (LPS core synthesis)
   Glucosyl-galactosyl-glucosyl-inner core oligosaccharide lipid A + UDPglucose -> Glucosyl-glucosyl-galactosyl-glucosyl-inner core oligosaccharide lipid A + H+ + UDP  (cytosol)

38. Heptosyltransferase IV (LPS core synthesis), EC 2.4.1.56
   ADP-L-glycero-D-manno-heptose + Glucosyl-glucosyl-galactosyl-glucosyl-inner core oligosaccharide lipid A -> ADP + Core oligosaccharide lipid A + H+  (cytosol)

39. Core oligosaccharide lipid A transport via ABC system (periplasm)
   ATP [cytosol] + Core oligosaccharide lipid A [cytosol] + H2O [cytosol] -> ADP [cytosol] + H+ [cytosol] + Phosphate [cytosol] + Core oligosaccharide lipid A [periplasm]
   Genes: msbA [WP_060468053_1]

40. Core oligosaccharide lipid A transport via ABC system (periplasm to extracellular)
   ATP [cytosol] + H2O [cytosol] + Core oligosaccharide lipid A [periplasm] -> ADP [cytosol] + H+ [cytosol] + Phosphate [cytosol] + Core oligosaccharide lipid A [extracellular space]
   Genes: lptB [WP_004735304_1] and lptA [WP_017055326_1] and lptF [WP_046224430_1] and lptG [WP_060468663_1] and lptC [WP_060468677_1]

41. Lipid A transport via ABC system (periplasm)
   ATP [cytosol] + H2O [cytosol] + KDO(2)-lipid (A) [cytosol] -> ADP [cytosol] + H+ [cytosol] + Phosphate [cytosol] + KDO(2)-lipid (A) [periplasm]
   Genes: OCU50_RS07000 [WP_060467726_1] or msbA [WP_060468053_1]

42. Lipid A transport via ABC system (periplasm to extracellular)
   ATP [cytosol] + H2O [cytosol] + KDO(2)-lipid (A) [periplasm] -> ADP [cytosol] + H+ [cytosol] + Phosphate [cytosol] + KDO(2)-lipid (A) [extracellular space]
   Genes: lptB [WP_004735304_1] and lptA [WP_017055326_1] and lptF [WP_046224430_1] and lptG [WP_060468663_1] and lptC [WP_060468677_1]

43. Endotoxin Synthesis (palmitoleoyl ACP)
   Cis-hexadec-9-enoyl-[acyl-carrier protein] (n-C16:1) + KDO(2)-lipid IV(A) -> Acyl carrier protein + KDO(2)-lipid IV(A) with palmitoleoyl  (cytosol)
   Genes: lpxL [WP_060466936_1]

44. Endotoxin Synthesis (myristoyl transferase)
   KDO(2)-lipid IV(A) with palmitoleoyl + Myristoyl-ACP (n-C14:0ACP) -> Acyl carrier protein + Cold adapted KDO(2)-lipid (A)  (cytosol)
   Genes: lpxM [WP_060466958_1]

45. Lipid (cold) A transport via ABC system (periplasm)
   ATP [cytosol] + H2O [cytosol] + Cold adapted KDO(2)-lipid (A) [cytosol] -> ADP [cytosol] + H+ [cytosol] + Phosphate [cytosol] + Cold adapted KDO(2)-lipid (A) [periplasm]
   Genes: msbA [WP_060468053_1]

46. Cold lipid A transport via ABC system (periplasm to extracellular)
   ATP [cytosol] + H2O [cytosol] + Cold adapted KDO(2)-lipid (A) [periplasm] -> ADP [cytosol] + H+ [cytosol] + Phosphate [cytosol] + Cold adapted KDO(2)-lipid (A) [extracellular space]
   Genes: lptB [WP_004735304_1] and lptA [WP_017055326_1] and lptF [WP_046224430_1] and lptG [WP_060468663_1] and lptC [WP_060468677_1]

47. Sedoheptulose 7-phosphate isomerase, EC 5.3.1.28
   Sedoheptulose 7-phosphate -> D-Glycero-D-manno-heptose 7-phosphate  (cytosol)
   Genes: OCU50_RS02120 [WP_010434705_1] or lpcA [WP_017056331_1] or OCU50_RS02565 [WP_060467216_1]

48. D-glycero-D-manno-heptose 7-phosphate kinase
   ATP + D-Glycero-D-manno-heptose 7-phosphate -> ADP + D-Glycero-D-manno-heptose 1,7-bisphosphate + H+  (cytosol)
   Genes: hldE [WP_060467144_1]

49. D-glycero-D-manno-heptose 1,7-bisphosphate phosphatase
   D-Glycero-D-manno-heptose 1,7-bisphosphate + H2O -> D-Glycero-D-manno-heptose 1-phosphate + Phosphate  (cytosol)
   Genes: gmhB [WP_060468351_1]

50. D-glycero-D-manno-hepose 1-phosphate adenyltransferase, EC 2.7.7.70
   ATP + D-Glycero-D-manno-heptose 1-phosphate + H+ -> ADP-D-glycero-D-manno-heptose + Diphosphate  (cytosol)
   Genes: hldE [WP_060467144_1]

51. ADP-D-glycero-D-manno-heptose epimerase, EC 5.1.3.20
   ADP-D-glycero-D-manno-heptose -> ADP-L-glycero-D-manno-heptose  (cytosol)
   Genes: rfaD [WP_060466959_1] or OCU50_RS03745 [WP_060468278_1]

52. UDP-glucuronate C-4'' decarboxylase, EC 1.1.1.305
   NAD+ + UDP-D-glucuronate -> CO2 + NADH + UDP-4-keto-pyranose  (cytosol)

53. UDP-4''-ketopentose:UDP-4-amino-4-deoxy-L-arabinose aminotransferase, EC 2.6.1.87
   L-Glutamate + UDP-4-keto-pyranose <-> 2-Oxoglutarate + Uridine 5''-diphospho-{beta}-4-deoxy-4-amino-L-arabinose  (cytosol)
   Genes: pseC [WP_060466950_1] or OCU50_RS01015 [WP_060467000_1]

54. Transport (cytoplasm to periplasm)
   Undecaprenyl phosphate-4-amino-4-deoxy-L-arabinose [cytosol] -> Undecaprenyl phosphate-4-amino-4-deoxy-L-arabinose [periplasm]